Type II secretion/Type IV pili in Ndongobacter massiliensis Marseille-P3170T

Genome GCF_900120375.1 (Tissierellia); 1 of 27 orthologous groups present.

- PilF, Type IV pilus assembly pilotin PilF, contains TPR repeats (COG3063): BQ7385_RS04360 (WP_072514421.1, 396 aa)
Not found in this genome: EpsS (COG6003), FimT (COG4970), GspC (COG3031), GspD (COG1450), GspE (COG2804), GspF (COG1459), GspL (COG4972), GspM (COG3166), GspN (COG6001), GspO (COG1989), GspO (COG2165), GspS (COG6002), ComE (COG4796), PulJ (COG4795), PilO (COG3167), FimV (COG3170), PilA (COG4969), PilE (COG4968), PilJ (COG6004), PilT (COG2805), PilV (COG4967), PilW (COG4966), PilX (COG4726), PilY1 (COG3419), PilX2 (COG6006), PilY2 (COG6005)
